D-ribose degradation in Dendronalium phyllosphericum CENA369

Class: Carbohydrate metabolism. Proteins placed by automatic annotation (unreviewed entries).

Sub-pathway: D-ribose 5-phosphate from beta-D-ribopyranose
Step 2 of 2: ribokinase (EC 2.7.1.15). Genes: rbsK (I8752_18990, A0A8J7I5D4)
  D-ribose + ATP = D-ribose 5-phosphate + ADP + H(+) [RHEA:13697]
